A KEGG organism pathway
Organism: Syntrophobacter fumaroxidans (Prokaryotes > Bacteria > Thermodesulfobacteriota > Syntrophobacter)
Derived from the reference map by orthology, which does not show that the pathway is active here.

Reactions
  L-Tyrosine <=> 3-(4-Hydroxyphenyl)pyruvate. L-Tyrosine + 2-Oxoglutarate <=> 3-(4-Hydroxyphenyl)pyruvate + L-Glutamate (R00734, EC 2.6.1.1, 2.6.1.9). Catalysed by aspartate aminotransferase: Sfum_1665; histidinol-phosphate aminotransferase: Sfum_2015, Sfum_2116; aspartate aminotransferase: Sfum_1171.

Name of this pathway: Novobiocin biosynthesis - Syntrophobacter fumaroxidans
KEGG pathway sfu00401
Class: Metabolism > Biosynthesis of other secondary metabolites
